phaeogem Aureococcus anophagefferens: pyrimidine deoxyribonucleotides de novo biosynthesis III
Organism: Aureococcus anophagefferens
8 reactions and 50 genes.

1. ATP:dTMP phosphotransferase
   ATP + dTMP -> ADP + dTDP  (cytosol)
   Genes: EGB02432 and EGB03967

2. nucleoside diphosphate kinase
   ATP + dTDP -> dTTP + ADP  (cytosol)
   Genes: (EGB07179) or (EGB03788 and EGB03409) or (EGB10638) or (EGB03926) or (EGB11016) or (EGB10118) or (EGB03927) or (EGB02379 and EGB06334) or (EGB04708 and EGB02672) or (EGB08282) or (EGB03927 and EGB03926) or (EGB02432 and EGB03967) or (EGB03353) or (EGB12280) or (EGB10613) or (EGB09899 and EGB08298 and EGB08282 and EGB05550)

3. CTP diphosphohydrolase
   H2O + CTP -> H+ + phosphate + CDP  (cytosol)
   Genes: EGB06840

4. CDPREDUCT-RXN
   CDP + a reduced thioredoxin -> dCDP + an oxidized thioredoxin + H2O  (cytosol)
   Genes: (EGB03927 and EGB03926) or (EGB08299 and EGB06310) or (EGB09589) or (EGB03927) or (EGB08282) or (EGB09899 and EGB08298 and EGB08282 and EGB05550) or (EGB02379 and EGB06334) or (EGB03926) or (EGB04084)

5. nucleoside diphosphate kinase
   ATP + dCDP -> ADP + dCTP  (cytosol)
   Genes: (EGB08282) or (EGB11016) or (EGB10118) or (EGB10638) or (EGB07179) or (EGB03788 and EGB03409) or (EGB03926) or (EGB03927) or (EGB02379 and EGB06334) or (EGB04708 and EGB02672) or (EGB03927 and EGB03926) or (EGB02432 and EGB03967) or (EGB03353) or (EGB12280) or (EGB09899 and EGB08298 and EGB08282 and EGB05550) or (EGB10613)

6. UDPREDUCT-RXN
   UDP + a reduced thioredoxin -> dUDP + an oxidized thioredoxin + H2O  (cytosol)
   Genes: (EGB09589) or (EGB08299 and EGB06310) or (EGB09899 and EGB08298 and EGB08282 and EGB05550) or (EGB03927 and EGB03926) or (EGB08282) or (EGB02379 and EGB06334) or (EGB03926) or (EGB03927) or (EGB04084)

7. ATP:nucleoside-diphosphate phosphatransferase
   ATP + dUDP -> ADP + dUTP  (cytosol)
   Genes: (EGB03926) or (EGB08282) or (EGB03788 and EGB03409) or (EGB11016) or (EGB10638) or (EGB07179) or (EGB10118) or (EGB03927 and EGB03926) or (EGB03927) or (EGB02432 and EGB03967) or (EGB04708 and EGB02672) or (EGB03353) or (EGB12280) or (EGB10613) or (EGB09899 and EGB08298 and EGB08282 and EGB05550) or (EGB02379 and EGB06334)

8. nucleoside-triphosphate diphosphatase
   dUTP + H2O -> H+ + dUMP + diphosphate  (cytosol)
   Genes: (EGB08258) or (EGB08130) or (EGB05707 and EGB05708 and EGB04146) or (EGB02606 and EGB11480 and EGB03172) or (EGB08220 and EGB05213 and EGB12098) or (EGB05707 and EGB04146) or (EGB05708) or (EGB04445) or (EGB12928 and EGB08603 and EGB09999) or (EGB11421) or (EGB05683) or (EGB09359) or (EGB08603) or (EGB10900) or (EGB09999) or (EGB12835) or (EGB05578) or (EGB07376) or (EGB12928) or (EGB10769) or (EGB02970)